Coenzyme A biosynthesis in Campylobacter armoricus

Class: Cofactor biosynthesis. Proteins placed by automatic annotation (unreviewed entries).

Sub-pathway: CoA from (R)-pantothenate
Step 1 of 5: pantothenate kinase (EC 2.7.1.33). Genes: coaX (CARM_0479, A0A7L5HQC1)
  (R)-pantothenate + ATP = (R)-4'-phosphopantothenate + ADP + H(+) [RHEA:16373]
Step 3 of 5: phosphopantothenoylcysteine decarboxylase (EC 4.1.1.36); phosphopantothenate--cysteine ligase (CTP) (EC 6.3.2.5). Genes: dfp (CARM_1001, A0A7L5HL69)
  N-[(R)-4-phosphopantothenoyl]-L-cysteine + H(+) = (R)-4'-phosphopantetheine + CO2 [RHEA:16793]
  (R)-4'-phosphopantothenate + L-cysteine + CTP = N-[(R)-4-phosphopantothenoyl]-L-cysteine + CMP + diphosphate + H(+) [RHEA:19397]
Step 4 of 5: pantetheine-phosphate adenylyltransferase (EC 2.7.7.3). Genes: coaD (CARM_0817, A0A7L5HK81)
  (R)-4'-phosphopantetheine + ATP + H(+) = 3'-dephospho-CoA + diphosphate [RHEA:19801]
Step 5 of 5: dephospho-CoA kinase (EC 2.7.1.24). Genes: coaE (CARM_0023, A0A7L5HVB7)
  3'-dephospho-CoA + ATP = ADP + CoA + H(+) [RHEA:18245]
